quercetin gentiotetraside biosynthesis

Organism: Calotropis gigantea
Source: CgiganteaCyc enzyme list, placed on PMN pathways by enzyme name (computationally predicted pathway/genome database)

Reaction steps:
1. quercetin + UDP-α-D-glucose => UDP + quercetin-3-O-β-D-glucoside + H+ (EC 2.4.1.91; RXN1F-462)
   enzyme: quercetin 3-O-glucosyltransferase, encoded by CAL_G018661, CAL_G004440, CAL_G004439, CAL_G012025, CAL_G017328, CAL_G018660, CAL_G004443, CAL_G016804, CAL_G002008
2. quercetin-3-O-β-D-glucoside + UDP-α-D-glucose => quercetin-3-gentiobioside + UDP (EC 2.4.1; RXN-13797)
   enzyme: quercetin-3-glucoside 1,6-glucosyltransferase, encoded by CAL_G010927, CAL_G010928
3. UDP-α-D-glucose + quercetin-3-gentiobioside => quercetin-3-gentiotrioside + UDP + H+ (EC 2.4.1.-; RXN-13798)
   enzyme: quercetin-3-gentiobioside 1,6-glucosyltransferase, encoded by CAL_G010927, CAL_G010928
4. UDP-α-D-glucose + quercetin-3-gentiotrioside => quercetin-3-gentiotetraside + UDP + H+ (EC 2.4.1.-; RXN-13799)
   enzyme: quercetin-3-gentiotioside 1,6-glucosyltransferase, encoded by CAL_G010927, CAL_G010928

Genes (11): CAL_G018661, CAL_G004440, CAL_G004439, CAL_G012025, CAL_G017328, CAL_G018660, CAL_G004443, CAL_G016804, CAL_G002008, CAL_G010927, CAL_G010928

Identifier: PWY-7137
Pathway class: Flavonol Biosynthesis
Linked pathways: quercetin -> flavonol biosynthesis
Expected taxonomic range: Magnoliopsida
Expected taxonomic range: Magnoliopsida
References: PMID 11130659, 20921162, 17935117, 19075837, 16137727, 12946402, 10973093, 14644434, 15842621, 19561332, 17940060

Summary (from the reference record of this pathway):
Flavonoids belong to one of the best studied secondary metabolite classes because of the important roles they play in a plants life and the beneficiary effects they have on human health. The functions of the widely-distributed flavonoids are variegated and often distinct from each other within the plant kingdom reaching from pigmentation, pollinator attraction and UV screen to acting as signaling molecules between species, regulatory and hormonal functions and defense [PMID 11130659] [PMID 20921162]. Flavonoids exhibit antioxidant, antiallergenic, anti-inflammatory, anti-cancer and neuropharmacological activities [PMID 17935117] [PMID 19075837] which have been extensively exploited for long-term health benefits in humans. The vast structural diversity of flavonoids (~9000 compounds) can be attributed to modifications of the flavonoid core skeleton by e.g. glycolysation, acylation, methylation, prenylation and hydroxylation [PMID 16137727] [PMID 12946402]. Glycosylation not only contributes to the variety and complexity of flavonoids but also enhances their water solubility and consequently improves their chemical stability, metabolic availability and bioactivity [PMID 10973093]. Glycosyltransferases which attach additional sugar groups to existing sugar moieties of glucosides are less frequently reported in the literature despite the fact that the resulting compounds have been shown to further increase water solubility [PMID 14644434] and participate in the modification of physiological traits like color [PMID 15842621] and taste (see naringenin glycoside biosynthesis). The formation of quercetin gentiotetroside is based on the catalytic activity of a flavonol 1,6-glucosyltransferase which sequentially elongates the glucosidic side-chain of quercetin-3-glucoside by 1,6-addition of β-D-glucose to the respective terminal β-D-glucose of the growing gentioside (this pathway), (+)-sesaminol 2-O-β-D-glucoside (see sesaminol glucoside biosynthesis) and curcumin monoglucoside (see curcumin glucoside biosynthesis). The flavonol 1,6-glucosyltransferase (UGT3) did not express activity towards aglycones but accepted other monoglucosylated flavonols such as myricetin 3-O-glucoside and kaempferol-3-glucoside, the flavone glucosides apigenin 7-O-β-D-glucoside and luteolin 7-O-glucoside and the flavanone glucoside genistin forming the corresponding gentiobiosides with varying catalytic efficiency [PMID 19561332] [PMID 17940060]. However, phenolic gentiosides have not yet been identified in Catharanthus roseus and the in vivo activity of UGT3 remains to be shown.
